Organism: Moschus moschiferus. Proteins placed by automatic annotation (unreviewed entries).

Sub-pathway: pyruvate from L-alanine
Step 1 of 1: alanine transaminase (EC 2.6.1.2). Genes: GPT2 (A0A8C6FIS5), GPT (A0A8C6FTB9)
  L-alanine + 2-oxoglutarate = pyruvate + L-glutamate [RHEA:19453]

Pathway: L-alanine degradation via transaminase pathway (amino-acid degradation) in Moschus moschiferus.
